# Terpenoid backbone biosynthesis - Rhynchophorus ferrugineus (red palm weevil)
KEGG pathway rfg00900
Organism: Rhynchophorus ferrugineus (red palm weevil) (Eukaryotes > Animals > Insects > Coleoptera)
Genes are placed on KEGG's reference pathway by orthology. The organism may not use every step.
Class: Metabolism > Metabolism of terpenoids and polyketides

[C5 isoprenoid biosynthesis, mevalonate pathway (module M00095, complete in this genome)]
Step 1: Acetyl-CoA <=> Acetoacetyl-CoA. 2 Acetyl-CoA <=> CoA + Acetoacetyl-CoA (R00238, EC 2.3.1.9). Catalysed by acetyl-CoA C-acetyltransferase: Acat1 (143193154), Acat2 (143197326).
Step 2: Acetoacetyl-CoA + Acetyl-CoA => (S)-3-Hydroxy-3-methylglutaryl-CoA. (S)-3-Hydroxy-3-methylglutaryl-CoA + CoA <=> Acetyl-CoA + H2O + Acetoacetyl-CoA (R01978, EC 2.3.3.10). Catalysed by hydroxymethylglutaryl-CoA synthase: Hmgs (143196002).
Step 3: (S)-3-Hydroxy-3-methylglutaryl-CoA => (R)-Mevalonate. Reaction R02082. No gene is listed for this step.
Step 4: (R)-Mevalonate => (R)-5-Phosphomevalonate. ATP + (R)-Mevalonate <=> ADP + (R)-5-Phosphomevalonate (R02245, EC 2.7.1.36). Catalysed by mevalonate kinase: Mvk (143193321).
Step 5: (R)-5-Phosphomevalonate => (R)-5-Diphosphomevalonate. ATP + (R)-5-Phosphomevalonate <=> ADP + (R)-5-Diphosphomevalonate (R03245, EC 2.7.4.2). Catalysed by phosphomevalonate kinase: Pmvk (143192816).
Step 6: (R)-5-Diphosphomevalonate => Isopentenyl diphosphate. ATP + (R)-5-Diphosphomevalonate <=> ADP + Orthophosphate + Isopentenyl diphosphate + CO2 (R01121, EC 4.1.1.33). Catalysed by diphosphomevalonate decarboxylase: Mvd (143204269).
Step 7: Isopentenyl diphosphate <=> Dimethylallyl diphosphate (R01123, EC 5.3.3.2). Catalysed by isopentenyl-diphosphate Delta-isomerase: Idi (143195340), 143197900.

[C10-C20 isoprenoid biosynthesis, non-plant eukaryotes (module M00367, complete in this genome)]
Step 1: Dimethylallyl diphosphate + Isopentenyl diphosphate => Geranyl diphosphate. Dimethylallyl diphosphate + Isopentenyl diphosphate <=> Diphosphate + Geranyl diphosphate (R01658, EC 2.5.1.1). Catalysed by farnesyl diphosphate synthase: Fpps (143201010); geranylgeranyl diphosphate synthase, type III: qm (143190376).
Step 2: Geranyl diphosphate + Isopentenyl diphosphate => trans,trans-Farnesyl diphosphate. Geranyl diphosphate + Isopentenyl diphosphate <=> Diphosphate + trans,trans-Farnesyl diphosphate (R02003, EC 2.5.1.10). Catalysed by farnesyl diphosphate synthase: Fpps; geranylgeranyl diphosphate synthase, type III: qm.
Step 3: trans,trans-Farnesyl diphosphate + Isopentenyl diphosphate => Geranylgeranyl diphosphate. trans,trans-Farnesyl diphosphate + Isopentenyl diphosphate <=> Diphosphate + Geranylgeranyl diphosphate (R02061, EC 2.5.1.29). Catalysed by geranylgeranyl diphosphate synthase, type III: qm.

[Further reactions]
* trans,trans-Farnesyl diphosphate => ditrans,polycis-Polyprenyl diphosphate. trans,trans-Farnesyl diphosphate + n Isopentenyl diphosphate <=> ditrans,polycis-Polyprenyl diphosphate + n Diphosphate (R05556, EC 2.5.1.87). Catalysed by ditrans,polycis-polyprenyl diphosphate synthase: Dhdds (143203635); dehydrodolichyl diphosphate syntase complex subunit NUS1: Tango14 (143193642).
* trans,trans-Farnesyl diphosphate => S-Farnesyl protein. trans,trans-Farnesyl diphosphate + Protein-cysteine <=> S-Farnesyl protein + Diphosphate (R09844, EC 2.5.1.58). Catalysed by protein farnesyltransferase subunit beta: Fntb (143201669); protein farnesyltransferase/geranylgeranyltransferase type-1 subunit alpha: Fnta (143196547).
* S-Farnesyl protein => Protein C-terminal S-farnesyl-L-cysteine. S-Farnesyl protein + H2O <=> Protein C-terminal S-farnesyl-L-cysteine + Peptide (R09845, EC 3.4.24.84). Catalysed by STE24 endopeptidase: 143195859; intramembrane prenyl-peptidase: Sras (143196144).
* Protein C-terminal S-farnesyl-L-cysteine => Protein C-terminal S-farnesyl-L-cysteine methyl ester. S-Adenosyl-L-methionine + Protein C-terminal S-farnesyl-L-cysteine <=> S-Adenosyl-L-homocysteine + Protein C-terminal S-farnesyl-L-cysteine methyl ester (R04496, EC 2.1.1.100). Catalysed by protein-S-isoprenylcysteine O-methyltransferase: ste14 (143203122).

[Modules complete in this genome]
* C10-C20 isoprenoid biosynthesis, non-plant eukaryotes (M00367)
* C5 isoprenoid biosynthesis, mevalonate pathway (M00095)
